One subsystem of EMBL GEMs Collinsella phocaeensis Marseille P3245, a genome-scale metabolic model of Collinsella phocaeensis Marseille P3245: 5 reactions and 5 genes.
The model file names no subsystems; reactions are grouped by the subsystem or pathway that their identifiers have in BiGG, VMH, KEGG or MetaCyc, so a group may be only a fragment of its pathway.

1. Allantoinase, EC 3.5.2.5
   Allantoin + H2O -> Allantoate + H+  (cytosol)
   Genes: WP_072415271.1 or WP_083581347.1

2. Carbamate kinase, EC 2.7.2.2
   ATP + CO2 + Ammonium <-> ADP + Carbamoyl phosphate + 2 H+  (cytosol)
   Genes: WP_072414632.1 or WP_072415276.1

3. Nitrite Reductase (Menaquinole-8, periplasm)
   3 Menaquinol 8 [cytosol] + 2 H+ [periplasm] + Nitrite [periplasm] -> 3 Menaquinone 8 [cytosol] + 2 H2O [periplasm] + Ammonium [periplasm]

4. Oxamate transcarbamoylase, EC 2.1.3.5
   Oxalureate + Phosphate -> Carbamoyl phosphate + Oxamate  (cytosol)

5. Ureidoglycolate hydrolase, EC 3.5.3.19
   2 H+ + H2O + (-)-Ureidoglycolate -> CO2 + Glyoxylate + 2 Ammonium  (cytosol)
   Genes: WP_072415277.1

Genes: WP_072415271.1, WP_083581347.1, WP_072414632.1, WP_072415276.1, WP_072415277.1

Subsystem: Nitrogen metabolism